A KEGG organism pathway
Organism: Bacteroides parvus (Prokaryotes > Bacteria > Bacteroidota > Bacteroides)
Projected from a reference pathway through KEGG orthologs, so not all of it need apply to this organism.

Reactions
  Succinate + Quinone => Fumarate + Hydroquinone. Quinone + Succinate <=> Hydroquinone + Fumarate (R02164, EC 1.3.5.1). Catalysed by succinate dehydrogenase flavoprotein subunit: JXR92_003520; succinate dehydrogenase iron-sulfur subunit: JXR92_003525; succinate dehydrogenase cytochrome b subunit: JXR92_003515.
  Ubiquinone + NADH + H+ => Ubiquinol + NAD+. Ubiquinone + NADH + H+ + 4 H+ <=> Ubiquinol + NAD+ + 4 H+ (R11945, EC 7.1.1.2). Catalysed by NADH-quinone oxidoreductase subunit H: nuoH (JXR92_007265); NADH-quinone oxidoreductase subunit I: JXR92_007260; NADH-quinone oxidoreductase subunit J: JXR92_007255; NADH-quinone oxidoreductase subunit K: nuoK (JXR92_007250); NADH-quinone oxidoreductase subunit L: nuoL (JXR92_007245); NADH-quinone oxidoreductase subunit M: JXR92_007240; NADH-quinone oxidoreductase subunit N: JXR92_007235.

Other genes on the map
  JXR92_007280: NADH-quinone oxidoreductase subunit
  JXR92_007275: NADH-quinone oxidoreductase subunit
  JXR92_007270: NADH-quinone oxidoreductase subunit
  JXR92_012950: FAD-dependent oxidoreductase [K03885; EC 1.6.5.9]
  JXR92_010675: cytochrome ubiquinol oxidase subunit I [K00425; EC 7.1.1.7]
  JXR92_010680: cytochrome d ubiquinol oxidase subunit II [K00426; EC 7.1.1.7]
  atpA (JXR92_012590): F0F1 ATP synthase subunit alpha [K02111; EC 7.1.2.2, 7.2.2.1]
  atpD (JXR92_012555): F0F1 ATP synthase subunit beta [K02112; EC 7.1.2.2, 7.2.2.1]
  JXR92_012595: F0F1 ATP synthase subunit gamma [K02115]
  JXR92_012585: F0F1 ATP synthase subunit delta [K02113]
  atpC (JXR92_012560): ATP synthase F1 subunit epsilon [K02114]
  atpB (JXR92_012570): F0F1 ATP synthase subunit [K02108]
  atpF (JXR92_012580): F0F1 ATP synthase subunit [K02109]
  atpE (JXR92_012575): ATP synthase F0 subunit [K02110]

This pathway is Oxidative phosphorylation - Bacteroides parvus.
KEGG pathway bhum00190
Class: Metabolism > Energy metabolism

Modules complete in this genome
  F-type ATPase, prokaryotes and chloroplasts (M00157)
